Pathway: beta-Alanine metabolism - Phreatobacter cathodiphilus
KEGG pathway phr00410
Organism: Phreatobacter cathodiphilus (Prokaryotes > Bacteria > Alphaproteobacteria > Phreatobacter)
The steps and any description are KEGG's general ones. This genome's genes are matched to them by orthology.
Class: Metabolism > Metabolism of other amino acids

Reactions
Propenoyl-CoA <=> 3-Hydroxypropionyl-CoA. 3-Hydroxypropionyl-CoA <=> Propenoyl-CoA + H2O (R03045, EC 4.2.1.17). Catalysed by enoyl-CoA hydratase: C6569_15720; 3-hydroxyacyl-CoA dehydrogenase / enoyl-CoA hydratase / 3-hydroxybutyryl-CoA epimerase: C6569_15460.
3-Oxopropanoate => Acetyl-CoA. 3-Oxopropanoate + CoA + NAD+ <=> Acetyl-CoA + CO2 + NADH + H+ (R00705, EC 1.2.1.18, 1.2.1.27). Catalysed by malonate-semialdehyde dehydrogenase (acetylating) / methylmalonate-semialdehyde dehydrogenase: mmsA (C6569_06790).
3-Oxopropanoate => Acetyl-CoA. 3-Oxopropanoate + CoA + NADP+ <=> Acetyl-CoA + CO2 + NADPH + H+ (R00706, EC 1.2.1.18). Catalysed by malonate-semialdehyde dehydrogenase (acetylating) / methylmalonate-semialdehyde dehydrogenase: mmsA.
3-Oxopropanoate <=> beta-Alanine. L-Alanine + 3-Oxopropanoate <=> Pyruvate + beta-Alanine (R00907, EC 2.6.1.18). Catalysed by beta-alanine--pyruvate transaminase: C6569_04410, C6569_17530.
beta-Alanine <=> 3-Oxopropanoate. beta-Alanine + 2-Oxoglutarate <=> 3-Oxopropanoate + L-Glutamate (R00908, EC 2.6.1.19). Catalysed by 4-aminobutyrate aminotransferase: gabT (C6569_21365).
beta-Alanine => Pantothenate. ATP + (R)-Pantoate + beta-Alanine <=> AMP + Diphosphate + Pantothenate (R02473, EC 6.3.2.1). Catalysed by pantoate--beta-alanine ligase: C6569_09455.
Malonyl-CoA => Acetyl-CoA. Malonyl-CoA <=> Acetyl-CoA + CO2 (R00233, EC 4.1.1.9). Catalysed by malonyl-CoA decarboxylase: C6569_15710.
5,6-Dihydrouracil <=> 3-Ureidopropionate. 5,6-Dihydrouracil + H2O <=> 3-Ureidopropionate (R02269, EC 3.5.2.2). Catalysed by dihydropyrimidinase: hydA (C6569_12265), hydA (C6569_14795).
3-Ureidopropionate <=> beta-Alanine. 3-Ureidopropionate + H2O <=> beta-Alanine + CO2 + Ammonia (R00905, EC 3.5.1.6). Catalysed by beta-ureidopropionase / N-carbamoyl-L-amino-acid hydrolase: C6569_14125.
3-Aminopropanal => beta-Alanine. 3-Aminopropanal + NAD+ + H2O <=> beta-Alanine + NADH + H+ (R00904, EC 1.2.1.3). Catalysed by aldehyde dehydrogenase (NAD+): C6569_11725, C6569_18930.
4-Aminobutyraldehyde => 4-Aminobutanoate. 4-Aminobutyraldehyde + NAD+ + H2O <=> 4-Aminobutanoate + NADH + H+ (R02549, EC 1.2.1.3). Catalysed by aldehyde dehydrogenase (NAD+): C6569_11725, C6569_18930.
1,3-Diaminopropane => 3-Aminopropanal. 1,3-Diaminopropane + Oxygen + H2O <=> 3-Aminopropanal + Ammonia + Hydrogen peroxide (R03139, EC 1.4.3.21). Catalysed by primary-amine oxidase: tynA (C6569_18505).
